Organism: Gallus gallus

Ligands in cell-cell communication lists:
CADM1: listed by ConnectomeDB2025; inferred from the human pair; PMID 15811952, 30131958

Receptor: CRTAM